Glycogen biosynthesis in Microbispora catharanthi

Class: Glycan biosynthesis. Proteins placed by automatic annotation (unreviewed entries).

Member: glucose-1-phosphate adenylyltransferase (EC 2.7.7.27). Genes: glgC (FH610_015975, A0A5N6BW33)
  alpha-D-glucose 1-phosphate + ATP + H(+) = ADP-alpha-D-glucose + diphosphate [RHEA:12120]
Member: maltokinase (EC 2.7.1.175). Genes: FH610_029680 (A0A5N6BL22)
  D-maltose + ATP = alpha-maltose 1-phosphate + ADP + H(+) [RHEA:31915]
Other members. Genes: glgB (FH610_029675, A0A5N6BJE8)
